Organism: Cadophora malorum. Proteins placed by automatic annotation (unreviewed entries).

Sub-pathway: L-homoserine from L-aspartate
Step 3 of 3: homoserine dehydrogenase (EC 1.1.1.3). Genes: IFR04_003786 (A0A8H7WE27)
  L-homoserine + NADP(+) = L-aspartate 4-semialdehyde + NADPH + H(+) [RHEA:15761]

Not placed at a step:
Other members. Genes: MET26 (IFR04_015551, A0A8H7VZC6)

Pathway: L-methionine biosynthesis via de novo pathway (amino-acid biosynthesis) in Cadophora malorum.
